Pathway: Lipoic acid metabolism - Pedobacter heparinus
KEGG pathway phe00785
Organism: Pedobacter heparinus (Prokaryotes > Bacteria > Bacteroidota > Pedobacter)
The steps and any description are KEGG's general ones. This genome's genes are matched to them by orthology.
Class: Metabolism > Metabolism of cofactors and vitamins

Pyruvate oxidation, pyruvate => acetyl-CoA (module M00307, complete in this genome):
1) Pyruvate + Thiamin diphosphate => 2-(alpha-Hydroxyethyl)thiamine diphosphate. Pyruvate + Thiamin diphosphate <=> 2-(alpha-Hydroxyethyl)thiamine diphosphate + CO2 (R00014, EC 1.2.4.1). Catalysed by pyruvate dehydrogenase E1 component subunit alpha: Phep_0171; pyruvate dehydrogenase E1 component subunit beta: Phep_4178.
2) 2-(alpha-Hydroxyethyl)thiamine diphosphate + Enzyme N6-(lipoyl)lysine <=> [Dihydrolipoyllysine-residue acetyltransferase] S-acetyldihydrolipoyllysine + Thiamin diphosphate (R03270, EC 1.2.4.1). Catalysed by pyruvate dehydrogenase E1 component subunit alpha: Phep_0171; pyruvate dehydrogenase E1 component subunit beta: Phep_4178.
3) [Dihydrolipoyllysine-residue acetyltransferase] S-acetyldihydrolipoyllysine => Acetyl-CoA + Enzyme N6-(dihydrolipoyl)lysine. Acetyl-CoA + Enzyme N6-(dihydrolipoyl)lysine <=> CoA + [Dihydrolipoyllysine-residue acetyltransferase] S-acetyldihydrolipoyllysine (R02569, EC 2.3.1.12). Catalysed by pyruvate dehydrogenase E2 component (dihydrolipoyllysine-residue acetyltransferase): Phep_0172.
- Alternative to steps 1-3: Pyruvate => Acetyl-CoA. Pyruvate + CoA + NAD+ <=> Acetyl-CoA + CO2 + NADH + H+ (R00209, EC 1.2.1.104). Catalysed by pyruvate dehydrogenase E1 component subunit alpha: Phep_0171; pyruvate dehydrogenase E1 component subunit beta: Phep_4178; dihydrolipoyl dehydrogenase: Phep_3001, Phep_3710; pyruvate dehydrogenase E2 component (dihydrolipoyllysine-residue acetyltransferase): Phep_0172.
4) Enzyme N6-(dihydrolipoyl)lysine <=> Enzyme N6-(lipoyl)lysine. Enzyme N6-(dihydrolipoyl)lysine + NAD+ <=> Enzyme N6-(lipoyl)lysine + NADH + H+ (R07618, EC 1.8.1.4). Catalysed by dihydrolipoyl dehydrogenase: Phep_3001, Phep_3710.

Lipoic acid biosynthesis, plants and bacteria, octanoyl-ACP => dihydrolipoyl-E2/H (module M00881, complete in this genome):
1) Octanoyl-[acp] => [Lipoyl-carrier protein E2]-N6-octanoyl-L-lysine. Octanoyl-[acp] + Lipoyl-carrier protein E2 <=> [Lipoyl-carrier protein E2]-N6-octanoyl-L-lysine + Acyl-carrier protein (R12427, EC 2.3.1.181). Catalysed by lipoyl(octanoyl) transferase: Phep_0229.
2) [Lipoyl-carrier protein E2]-N6-octanoyl-L-lysine => Enzyme N6-(dihydrolipoyl)lysine. [Lipoyl-carrier protein E2]-N6-octanoyl-L-lysine + [Fe-S] cluster scaffold protein carrying a [4Fe-4S]2+ cluster + 2 S-Adenosyl-L-methionine + 2 Reduced [2Fe-2S] ferredoxin + 8 H+ <=> Enzyme N6-(dihydrolipoyl)lysine + [Fe-S] cluster scaffold protein + 2 Hydrogen sulfide + 4 Fe2+ + 2 L-Methionine + 2 5'-Deoxyadenosine + 2 Oxidized [2Fe-2S] ferredoxin (R12423, EC 2.8.1.8). Catalysed by lipoyl synthase: Phep_0513.
3) From the substrate of step 1: Octanoyl-[acp] => [Glycine cleavage system H]-N6-octanoyl-L-lysine. Octanoyl-[acp] + Glycine cleavage system H <=> [Glycine cleavage system H]-N6-octanoyl-L-lysine + Acyl-carrier protein (R12428, EC 2.3.1.181). Catalysed by lipoyl(octanoyl) transferase: Phep_0229.
4) [Glycine cleavage system H]-N6-octanoyl-L-lysine => Dihydrolipoylprotein. [Glycine cleavage system H]-N6-octanoyl-L-lysine + [Fe-S] cluster scaffold protein carrying a [4Fe-4S]2+ cluster + 2 S-Adenosyl-L-methionine + 2 Reduced [2Fe-2S] ferredoxin + 8 H+ <=> Dihydrolipoylprotein + [Fe-S] cluster scaffold protein + 2 Hydrogen sulfide + 4 Fe2+ + 2 L-Methionine + 2 5'-Deoxyadenosine + 2 Oxidized [2Fe-2S] ferredoxin (R12424, EC 2.8.1.8). Catalysed by lipoyl synthase: Phep_0513.

Glycine cleavage system (module M00621, complete in this genome):
1) Glycine + Lipoylprotein <=> [Protein]-S8-aminomethyldihydrolipoyllysine + CO2 (R03425, EC 1.4.4.2). Catalysed by glycine cleavage system P protein (glycine dehydrogenase): Phep_3679.
2) [Protein]-S8-aminomethyldihydrolipoyllysine + Tetrahydrofolate <=> Dihydrolipoylprotein + 5,10-Methylenetetrahydrofolate + Ammonia (R04125, EC 2.1.2.10). Catalysed by glycine cleavage system T protein (aminomethyltransferase): Phep_0406.
3) Dihydrolipoylprotein <=> Lipoylprotein. Dihydrolipoylprotein + NAD+ <=> Lipoylprotein + NADH + H+ (R03815, EC 1.8.1.4). Catalysed by dihydrolipoyl dehydrogenase: Phep_3001, Phep_3710.
4) From the substrate of step 2: Glycine + Tetrahydrofolate => Ammonia + 5,10-Methylenetetrahydrofolate. Glycine + Tetrahydrofolate + NAD+ <=> 5,10-Methylenetetrahydrofolate + Ammonia + CO2 + NADH + H+ (R01221, EC 1.4.1.27). Catalysed by glycine cleavage system P protein (glycine dehydrogenase): Phep_3679; dihydrolipoyl dehydrogenase: Phep_3001, Phep_3710; glycine cleavage system T protein (aminomethyltransferase): Phep_0406; glycine cleavage system H protein: Phep_3830.

Further reactions:
- 2-Oxoglutarate + Thiamin diphosphate => 3-Carboxy-1-hydroxypropyl-ThPP. 2-Oxoglutarate + Thiamin diphosphate <=> 3-Carboxy-1-hydroxypropyl-ThPP + CO2 (R00621, EC 1.2.4.2). Catalysed by 2-oxoglutarate dehydrogenase E1 component: Phep_3716.
- 3-Carboxy-1-hydroxypropyl-ThPP + Enzyme N6-(lipoyl)lysine <=> [Dihydrolipoyllysine-residue succinyltransferase] S-succinyldihydrolipoyllysine + Thiamin diphosphate (R03316, EC 1.2.4.2). Catalysed by 2-oxoglutarate dehydrogenase E1 component: Phep_3716.
- Links Thiamin diphosphate + 3-Methyl-2-oxobutanoic acid and 2-Methyl-1-hydroxypropyl-ThPP. 3-Methyl-2-oxobutanoic acid + Thiamin diphosphate <=> 2-Methyl-1-hydroxypropyl-ThPP + CO2 (R07599, EC 1.2.4.4). Catalysed by 2-oxoisovalerate dehydrogenase E1 component: Phep_3824.
- Links 2-Methyl-1-hydroxypropyl-ThPP + Enzyme N6-(lipoyl)lysine and Thiamin diphosphate + [Dihydrolipoyllysine-residue (2-methylpropanoyl)transferase] S-(2-methylpropanoyl)dihydrolipoyllysine. 2-Methyl-1-hydroxypropyl-ThPP + Enzyme N6-(lipoyl)lysine <=> [Dihydrolipoyllysine-residue (2-methylpropanoyl)transferase] S-(2-methylpropanoyl)dihydrolipoyllysine + Thiamin diphosphate (R07600, EC 1.2.4.4). Catalysed by 2-oxoisovalerate dehydrogenase E1 component: Phep_3824.
- Links Thiamin diphosphate + 4-Methyl-2-oxopentanoate and 3-Methyl-1-hydroxybutyl-ThPP. 4-Methyl-2-oxopentanoate + Thiamin diphosphate <=> 3-Methyl-1-hydroxybutyl-ThPP + CO2 (R07601, EC 1.2.4.4). Catalysed by 2-oxoisovalerate dehydrogenase E1 component: Phep_3824.
- Links 3-Methyl-1-hydroxybutyl-ThPP + Enzyme N6-(lipoyl)lysine and Thiamin diphosphate + [Dihydrolipoyllysine-residue (2-methylpropanoyl)transferase] S-(3-methylbutanoyl)dihydrolipoyllysine. 3-Methyl-1-hydroxybutyl-ThPP + Enzyme N6-(lipoyl)lysine <=> [Dihydrolipoyllysine-residue (2-methylpropanoyl)transferase] S-(3-methylbutanoyl)dihydrolipoyllysine + Thiamin diphosphate (R07602, EC 1.2.4.4). Catalysed by 2-oxoisovalerate dehydrogenase E1 component: Phep_3824.
- Links Thiamin diphosphate + (S)-3-Methyl-2-oxopentanoic acid and 2-Methyl-1-hydroxybutyl-ThPP. (S)-3-Methyl-2-oxopentanoic acid + Thiamin diphosphate <=> 2-Methyl-1-hydroxybutyl-ThPP + CO2 (R07603, EC 1.2.4.4). Catalysed by 2-oxoisovalerate dehydrogenase E1 component: Phep_3824.
- Links 2-Methyl-1-hydroxybutyl-ThPP + Enzyme N6-(lipoyl)lysine and Thiamin diphosphate + [Dihydrolipoyllysine-residue (2-methylpropanoyl)transferase] S-(2-methylbutanoyl)dihydrolipoyllysine. 2-Methyl-1-hydroxybutyl-ThPP + Enzyme N6-(lipoyl)lysine <=> [Dihydrolipoyllysine-residue (2-methylpropanoyl)transferase] S-(2-methylbutanoyl)dihydrolipoyllysine + Thiamin diphosphate (R07604, EC 1.2.4.4). Catalysed by 2-oxoisovalerate dehydrogenase E1 component: Phep_3824.
- [Dihydrolipoyllysine-residue succinyltransferase] S-glutaryldihydrolipoyllysine => Enzyme N6-(dihydrolipoyl)lysine + Glutaryl-CoA. Glutaryl-CoA + Enzyme N6-(dihydrolipoyl)lysine <=> CoA + [Dihydrolipoyllysine-residue succinyltransferase] S-glutaryldihydrolipoyllysine (R02571, EC 2.3.1.61). Catalysed by 2-oxoglutarate dehydrogenase E2 component (dihydrolipoamide succinyltransferase): Phep_1872, Phep_3715.
- [Dihydrolipoyllysine-residue succinyltransferase] S-succinyldihydrolipoyllysine => Succinyl-CoA + Enzyme N6-(dihydrolipoyl)lysine. Succinyl-CoA + Enzyme N6-(dihydrolipoyl)lysine <=> CoA + [Dihydrolipoyllysine-residue succinyltransferase] S-succinyldihydrolipoyllysine (R02570, EC 2.3.1.61). Catalysed by 2-oxoglutarate dehydrogenase E2 component (dihydrolipoamide succinyltransferase): Phep_1872, Phep_3715.

Compounds on the reference map, across all species:
CO2; Ammonia; Pyruvate; Acetyl-CoA; 2-Oxoglutarate; Glycine; Thiamin diphosphate; Succinyl-CoA; Tetrahydrofolate; 3-Methyl-2-oxobutanoic acid; 5,10-Methylenetetrahydrofolate; 4-Methyl-2-oxopentanoate; 2-Oxoadipate; Glutaryl-CoA; 2-Methylpropanoyl-CoA; (S)-3-Methyl-2-oxopentanoic acid; [Protein]-S8-aminomethyldihydrolipoyllysine; Octanoyl-CoA; Lipoylprotein; Dihydrolipoate; 3-Methylbutanoyl-CoA; Dihydrolipoylprotein; 2-(alpha-Hydroxyethyl)thiamine diphosphate; 3-Carboxy-1-hydroxypropyl-ThPP; Octanoyl-[acp]; [Dihydrolipoyllysine-residue succinyltransferase] S-glutaryldihydrolipoyllysine; Octanoic acid; Enzyme N6-(lipoyl)lysine; Enzyme N6-(dihydrolipoyl)lysine; 3-Methyl-1-hydroxybutyl-ThPP; [Dihydrolipoyllysine-residue (2-methylpropanoyl)transferase] S-(3-methylbutanoyl)dihydrolipoyllysine; 2-Methyl-1-hydroxypropyl-ThPP; [Dihydrolipoyllysine-residue (2-methylpropanoyl)transferase] S-(2-methylpropanoyl)dihydrolipoyllysine; 2-Methyl-1-hydroxybutyl-ThPP; [Dihydrolipoyllysine-residue (2-methylpropanoyl)transferase] S-(2-methylbutanoyl)dihydrolipoyllysine; (S)-2-Methylbutanoyl-CoA; Lipoyl-AMP; (R)-Lipoate; [Dihydrolipoyllysine-residue succinyltransferase] S-succinyldihydrolipoyllysine; [Dihydrolipoyllysine-residue acetyltransferase] S-acetyldihydrolipoyllysine; [Glycine cleavage system H]-N6-octanoyl-L-lysine; [Lipoyl-carrier protein E2]-N6-octanoyl-L-lysine; Dihydrolipoyl-AMP; 4-Carboxy-1-hydroxybutyryl-ThPP

Modules complete in this genome:
- Glycine cleavage system (M00621)
- Pyruvate oxidation, pyruvate => acetyl-CoA (M00307)
- Lipoic acid biosynthesis, plants and bacteria, octanoyl-ACP => dihydrolipoyl-E2/H (M00881)

Related pathways:
- Citrate cycle (TCA cycle); Fatty acid biosynthesis; Glycine, serine and threonine metabolism; Valine, leucine and isoleucine degradation; Lysine degradation; Pyruvate metabolism
